NAD(+) biosynthesis in Salinispora tropica CNB-440

Class: Cofactor biosynthesis. Proteins placed by automatic annotation (unreviewed entries).

Sub-pathway: NAD(+) from deamido-NAD(+) (L-Gln route)
Step 1 of 1: NAD(+) synthase (glutamine-hydrolyzing) (EC 6.3.5.1). Genes: nadE (Strop_3340, A4XA34)
  deamido-NAD(+) + L-glutamine + ATP + H2O = L-glutamate + AMP + diphosphate + NAD(+) + H(+) [RHEA:24384]

Sub-pathway: iminoaspartate from L-aspartate (oxidase route)
Step 1 of 1: L-aspartate oxidase (EC 1.4.3.16). Genes: Strop_4280 (A4XCQ1)
  L-aspartate + O2 = iminosuccinate + H2O2 [RHEA:25876]

Sub-pathway: nicotinate D-ribonucleotide from nicotinate
Step 1 of 1: nicotinate phosphoribosyltransferase (EC 6.3.4.21). Genes: Strop_1097 (A4X3W8), Strop_2471 (A4X7R7)
  5-phospho-alpha-D-ribose 1-diphosphate + nicotinate + ATP + H2O = nicotinate beta-D-ribonucleotide + ADP + phosphate + diphosphate [RHEA:36163]

Sub-pathway: quinolinate from L-kynurenine
Step 1 of 3: kynurenine 3-monooxygenase (EC 1.14.13.9). Genes: kmo (Strop_3529, A4XAL1)
  L-kynurenine + NADPH + O2 + H(+) = 3-hydroxy-L-kynurenine + NADP(+) + H2O [RHEA:20545]
Step 3 of 3: 3-hydroxyanthranilate 3,4-dioxygenase (EC 1.13.11.6). Genes: nbaC (Strop_3522, A4XAK4)
  3-hydroxyanthranilate + O2 = (2Z,4Z)-2-amino-3-carboxymuconate 6-semialdehyde [RHEA:17953]

Sub-pathway: quinolinate from iminoaspartate
Step 1 of 1: quinolinate synthase (EC 2.5.1.72). Genes: nadA (Strop_3306, A4XA00)
  iminosuccinate + dihydroxyacetone phosphate = quinolinate + phosphate + 2 H2O + H(+) [RHEA:25888]

Sub-pathway: nicotinate D-ribonucleotide from quinolinate
Step 1 of 1: nicotinate-nucleotide diphosphorylase (carboxylating) (EC 2.4.2.19). Genes: Strop_4279 (A4XCQ0)
  nicotinate beta-D-ribonucleotide + CO2 + diphosphate = quinolinate + 5-phospho-alpha-D-ribose 1-diphosphate + 2 H(+) [RHEA:12733]
